Organism: Homo sapiens

Components:
HSD17B12 (Very-long-chain 3-oxoacyl-CoA reductase, UniProt Q53GQ0)
SFXN2 (Sideroflexin-2, UniProt Q96NB2)
TOMM22 (Mitochondrial import receptor subunit TOM22 homolog, UniProt Q9NS69)

hu.MAP: huMAP3_06189.1
Evidence: machine learning method evidence used in automatic assertion (ECO:0008004)

Complex: Predicted complex HSD17B12-SFXN2-TOMM22
Complex Portal accession: CPX-12951